Organism: Calamus simplicifolius
Source: MapMan bin assignment (PLAZA 5.0)

Genes assigned to this bin (3):
- CALSI_Maker00018986
- CALSI_Maker00028548
- CALSI_Maker00030917

MapMan bin: External stimuli response > pathogen > pattern-triggered immunity (PTI) network > bacterial elicitor response > protein kinase (PCRK)
Identifier: 26.9.1.1.3
Parent bin: External stimuli response > pathogen > pattern-triggered immunity (PTI) network > bacterial elicitor response
